Nuclear RNA decay

Organism: Sus scrofa
Source: Reactome R-SSC-9930044; GO: RNA catabolic process (GO:0006401)

Inferred computationally, by protein orthology, from the curated human pathway; names of forms and residue numbers follow that pathway's proteins.

Evidence (PubMed): 38637632, 32075771, 21765801, 21855801, 31777937, 34948199, 39366352, 27434818, 28283058, 19056938, 24270879, 23517755, 23863139, 7608167, 23523372

Parent pathway: Metabolism of RNA

Steps in order:

(1) The NEXT complex binds ZC3H4:WDR82:CBCA:m7GpppN-RNA
Inputs: NEXT homodimer + ZC3H4:WDR82:CBCA:m7GpppN-RNA
Outputs: WDR82 + NEXT:ZC3H4:CBCA:m7GpppN-RNA
Compartment: nucleoplasm
Where:
  NEXT homodimer = complex of 2 RBM7:ZCCHC8:SKIV2L2
  RBM7:ZCCHC8:SKIV2L2 = complex of ZCCHC8, RBM7, MTREX
  ZC3H4:WDR82:CBCA:m7GpppN-RNA = complex of Ghost homologue of m7GpppN-RNA, ZC3H4:WDR82, CBCA complex
  ZC3H4:WDR82 = complex of WDR82, ZC3H4
  CBCA complex = complex of NCBP2, SRRT, NCBP1
  NEXT:ZC3H4:CBCA:m7GpppN-RNA = complex of NEXT homodimer, CBCA:m7GpppN-RNA, ZC3H4
  CBCA:m7GpppN-RNA = complex of Ghost homologue of m7GpppN-RNA, CBCA complex
Evidence (PubMed): 32075771, 38637632, 37329882, 37329883, 35688134, 25578728, 33767452, 33913806, 35688157
Followed by: step 2

(2) NEXT:ZC3H4:CBCA:m7GpppN-RNA binds the RNA exosome
Inputs: NEXT:ZC3H4:CBCA:m7GpppN-RNA + RNA exosome
Outputs: RNA exosome:NEXT:ZC3H4:CBCA:m7GpppN-RNA
Compartment: nucleoplasm
Where:
  RNA exosome = complex of DIS3, Exosome core complex, EXOSC10:C1D:MPHOSPH6
  Exosome core complex = complex of EXOSC1, EXOSC5, EXOSC2, EXOSC7, EXOSC4, EXOSC6, EXOSC8(2-276), EXOSC9, EXOSC3
  EXOSC10:C1D:MPHOSPH6 = complex of C1D, MPHOSPH6, EXOSC10
  RNA exosome:NEXT:ZC3H4:CBCA:m7GpppN-RNA = complex of NEXT homodimer, CBCA:m7GpppN-RNA, ZC3H4, RNA exosome
Evidence (PubMed): 24270879, 37329882, 37329883, 17412707
Followed by: step 3

(3) The RNA exosome in RNA exosome:NEXT:ZC3H4:WDR82:CBCA:capped RNA hydrolyzes capped RNA
Inputs: RNA exosome:NEXT:ZC3H4:CBCA:m7GpppN-RNA
Outputs: NEXT homodimer + ZC3H4 + RNA exosome + CBCA complex
Compartment: nucleoplasm
Evidence (PubMed): 24270879, 21705430, 17174896, 33952325, 21855801, 29906447

(4) The NEXT complex and ZC3H18 bind CBCA:m7GpppN-RNA
Inputs: ZC3H18 + NEXT homodimer + CBCA:m7GpppN-RNA
Outputs: NEXT:ZC3H18:CBCA:m7GpppN-RNA
Compartment: nucleoplasm
Where:
  NEXT:ZC3H18:CBCA:m7GpppN-RNA = complex of ZC3H18, NEXT homodimer, CBCA:m7GpppN-RNA
Evidence (PubMed): 32075771, 24270879, 29298432, 38637632, 35688134, 25578728, 37889751, 21855801, 35688157
Followed by: step 5

(5) NEXT:ZC3H18:CBCA:m7GpppN-RNA binds the RNA exosome
Inputs: NEXT:ZC3H18:CBCA:m7GpppN-RNA + RNA exosome
Outputs: RNA exosome:NEXT:ZC3H18:CBCA:m7GpppN-RNA
Compartment: nucleoplasm
Where:
  RNA exosome:NEXT:ZC3H18:CBCA:m7GpppN-RNA = complex of ZC3H18, NEXT homodimer, CBCA:m7GpppN-RNA, RNA exosome
Evidence (PubMed): 24270879, 17412707, 21855801
Followed by: step 6

(6) The RNA exosome in RNA exosome:NEXT:ZC3H18:CBCA:m7GpppN-RNA hydrolyzes RNA
Inputs: RNA exosome:NEXT:ZC3H18:CBCA:m7GpppN-RNA
Outputs: ZC3H18 + NEXT homodimer + RNA exosome + CBCA complex
Compartment: nucleoplasm
Catalyst: RNA exosome:NEXT:ZC3H18:CBCA:m7GpppN-RNA, 3'-5'-RNA exonuclease activity (active unit: DIS3, EXOSC10) (EC 3.1.13)
Evidence (PubMed): 24270879, 21705430, 31811632, 33952325, 17174896, 21855801, 29906447, 34948199

(7) The PAXT connection (ZFC3H1:MTREX, ZFC3H1:MTR4), RBM26, RBM27, PAPOLG, YTHDC1, and YTHDC2 bind CBCA:polyadenylated m7GpppN-RNA:PABPN1
Inputs: RBM26 + ZC3H3 + YTHDC1 + RBM27 + YTHDC2 + MTREX + PAPOLG + CBCA:ZFC3H1:polyadenylated m7GpppN-RNA:PABPN1
Outputs: PAXT:PAPOLG:RBM26:RBM27:ZC3H3:YTHDC1:YTHDC2:CBCA:polyadenylated m7GpppN-RNA:PABPN1
Compartment: nucleoplasm
Where:
  CBCA:ZFC3H1:polyadenylated m7GpppN-RNA:PABPN1 = complex of ZFC3H1, Ghost homologue of 3'-polyadenylated m7GpppN-RNA, PABPN1, CBCA complex
  PAXT:PAPOLG:RBM26:RBM27:ZC3H3:YTHDC1:YTHDC2:CBCA:polyadenylated m7GpppN-RNA:PABPN1 = complex of RBM26, ZC3H3, YTHDC1, PAXT connection, RBM27, YTHDC2, CBCA:polyadenylated m7GpppN-RNA:PABPN1, PAPOLG
  PAXT connection = complex of ZFC3H1, MTREX
  CBCA:polyadenylated m7GpppN-RNA:PABPN1 = complex of Ghost homologue of 3'-polyadenylated m7GpppN-RNA, PABPN1, CBCA complex
Evidence (PubMed): 31950173, 37889751, 39461342, 27871484, 37875486
Followed by: step 8

(8) MTREX (MTR4, SKIV2L2) in PAXT:RBM26:RBM27:ZC3H3:YTHDC1:YTHDC2:CBCA:polyadenylated m7GpppN-RNA:PABPN1 binds the RNA exosome
Inputs: PAXT:PAPOLG:RBM26:RBM27:ZC3H3:YTHDC1:YTHDC2:CBCA:polyadenylated m7GpppN-RNA:PABPN1 + RNA exosome
Outputs: PAXT:PAPOLG:RBM26:RBM27:ZC3H3:YTHDC1:YTHDC2:CBCA:polyadenylated m7GpppN-RNA:PAPBN1:RNA exosome
Compartment: nucleoplasm
Where:
  PAXT:PAPOLG:RBM26:RBM27:ZC3H3:YTHDC1:YTHDC2:CBCA:polyadenylated m7GpppN-RNA:PAPBN1:RNA exosome = complex of PAXT:PAPOLG:RBM26:RBM27:ZC3H3:YTHDC1:YTHDC2:CBCA:polyadenylated m7GpppN-RNA:PABPN1, RNA exosome
Evidence (PubMed): 32075771, 31950173, 17412707, 39461342, 27871484
Followed by: step 9

(9) RNA exosome in PAXT:PAPOLG:TENT4A,B:ZC3H3:CBCA:polyadenylated m7GpppN-RNA:PABPN1 hydrolyzes RNA
Inputs: PAXT:PAPOLG:RBM26:RBM27:ZC3H3:YTHDC1:YTHDC2:CBCA:polyadenylated m7GpppN-RNA:PAPBN1:RNA exosome
Outputs: RBM26 + ZC3H3 + YTHDC1 + PAXT connection + RBM27 + YTHDC2 + RNA exosome + CBCA complex + PAPOLG
Compartment: nucleoplasm
Catalyst: PAXT:PAPOLG:RBM26:RBM27:ZC3H3:YTHDC1:YTHDC2:CBCA:polyadenylated m7GpppN-RNA:PAPBN1:RNA exosome, 3'-5'-RNA exonuclease activity (active unit: DIS3, EXOSC10) (EC 3.1.13)
Evidence (PubMed): 32075771, 21705430, 17174896, 39617768, 29906447, 27871484

Members (30): C1D, DIS3, EXOSC1, EXOSC10, EXOSC2, EXOSC3, EXOSC4, EXOSC5, EXOSC6, EXOSC7, EXOSC8, EXOSC9, MPHOSPH6, MTREX, NCBP1, NCBP2, PABPN1, PAPOLG, RBM26, RBM27, RBM7, SRRT, WDR82, YTHDC1, YTHDC2, ZC3H18, ZC3H3, ZC3H4, ZCCHC8, ZFC3H1